sulfite oxidation IV

Organism: Anacardium occidentale
Source: CashewCyc enzyme list, placed on PMN pathways by enzyme name (computationally predicted pathway/genome database)

Steps:
1. sulfite + dioxygen + H2O => hydrogen peroxide + sulfate (EC 1.8.3.1; SULFITE-OXIDASE-RXN)
   enzyme: sulfite oxidase, encoded by Anaoc.0010s0812, Anaoc.0014s0819

Genes (2): Anaoc.0010s0812, Anaoc.0014s0819

Identifier: PWY-5326
Pathway class: Sulfite Oxidation
Evidence in the reference record: computational

Summary (from the reference record of this pathway):
General background: Sulfite is generated endogenously by the metabolism of sulfur-containing amino acids such as methionine and cysteine. In addition, sulfite is formed from sulfur dioxide, an environmental pollutant, and is provided exogenously, either as a constituent of certain fruits, or as a preservative in dried fruits, vegetables and wine [PMID 8586770] [PMID 16407262]. Sulfite in excess will cause damage to the organism, by breaking disulfide bridges (sulfitolysis), forming metabolic inhibitors such as hydroxysulfonates and interfere with the availability of essential cations required for nutrition. About the pathway: Sulfite oxidation is different in plants and animals. In vertebrates the role of sulfite oxidation lays in the detoxification of sulfite derived from the decomposition of sulfur-containing amino acids. Plants assimilate sulfur by reducing sulfate via sulfite to sulfide to form cysteine. One major point is the different location of sulfite oxidase (SO). The enzyme is found in vertebrates in the mitochondria whereas the plant SO has been localized to the peroxisome [PMID 15653809]. Sulfite oxidation constitutes a converse pathway to sulfate assimilation which has been found in chloroplasts. Therefore, peroxisomal sulfite detoxification solves the problem of having two counteracting pathways in the same cell compartment [PMID 16307306]. In contrast to its animal counterpart SO lacks the heme domain, hence being the only known Mo enzyme that possesses no other redox-active centers [PMID 11598126]. It has been demonstrated that the reaction catalyzed by sulfite oxidase involves the conversion of molecular oxygen into hydrogen peroxide [PMID 16407262]. While sulfite produced during the process of sulfate assimilation is fast converted into sulfide, SO has been discussed to serve as 'safety valve' to detoxify increased levels of sulfite [PMID 16307306] which would be harmful to plants. Under such conditions (high sulfite concentration) the catalase in the peroxisomes is inhibited and excess hydrogen peroxide adds sulfite oxidizing capacities in a non-enzymatically way, hence both enzymatic and non-enzymatic steps are involved in the sulfite oxidation in plants [PMID 16407262].
